Asparagine biosynthesis in Methanolacinia petrolearia DSM 11571

Genome GCF_000147875.1 (Euryarchaeota); 1 of 2 orthologous groups present.

- AsnB, Asparagine synthetase B (glutamine-hydrolyzing) (COG0367; EC 6.3.5.4): MPET_RS00420 (WP_013328043.1, 601 aa), MPET_RS09750 (WP_013329858.1, 333 aa)
Not found in this genome: AsnA (COG2502)
